Protein biosynthesis > organelle machinery > translation elongation > elongation factor (EF-Ts)
Coffea canephora, MapMan bin assignment (PLAZA 5.0)

Identifier: 17.7.4.2
Parent bin: Protein biosynthesis > organelle machinery > translation elongation

Genes assigned to this bin (2):
- Cc05_g09920
- Cc06_g10060
